Carbohydrate metabolism > nucleotide sugar biosynthesis > nucleotide rhamnose biosynthesis
Durio zibethinus, MapMan bin assignment (PLAZA 5.0)

Identifier: 3.13.6
Parent bin: Carbohydrate metabolism > nucleotide sugar biosynthesis
Child terms with annotated genes: Carbohydrate metabolism > nucleotide sugar biosynthesis > nucleotide rhamnose biosynthesis > UDP-L-rhamnose synthase (RHM) (3); Carbohydrate metabolism > nucleotide sugar biosynthesis > nucleotide rhamnose biosynthesis > dTDP-rhamnose synthase (NRS-ER) (2)

Carbohydrate metabolism > nucleotide sugar biosynthesis > nucleotide rhamnose biosynthesis > UDP-L-rhamnose synthase (RHM) (3):
Duzib147G0703, Duzib213G0076, Duzib268G0150

Carbohydrate metabolism > nucleotide sugar biosynthesis > nucleotide rhamnose biosynthesis > dTDP-rhamnose synthase (NRS-ER) (2):
Duzib068G1224, Duzib084G1126
